A KEGG organism pathway
Organism: Candidatus Ponderosibacter sp. Uisw_141_02 (Prokaryotes > Bacteria > Alphaproteobacteria > Ponderosibacter)
Derived from the reference map by orthology, which does not show that the pathway is active here.
Only part of this genome's gene assignments is listed here.

## Reactions
  15-cis-Phytoene => all-trans-Phytofluene. 15-cis-Phytoene + Acceptor <=> all-trans-Phytofluene + Reduced acceptor (R09692, EC 1.3.99.28, 1.3.99.29, 1.3.99.31). Catalysed by phytoene desaturase: crtI (ABXT40_01900).
  all-trans-Phytofluene => all-trans-zeta-Carotene. all-trans-Phytofluene + Acceptor <=> all-trans-zeta-Carotene + Reduced acceptor (R04787, EC 1.3.99.28, 1.3.99.29, 1.3.99.31). Catalysed by phytoene desaturase: crtI.
  all-trans-zeta-Carotene => all-trans-Neurosporene. all-trans-zeta-Carotene + Reduced acceptor + Oxygen <=> all-trans-Neurosporene + 2 H2O + Acceptor (R04798, EC 1.3.99.26, 1.3.99.28, 1.3.99.31). Catalysed by phytoene desaturase: crtI.
  all-trans-Neurosporene => Lycopene. all-trans-Neurosporene + Reduced acceptor + Oxygen <=> Lycopene + Acceptor + 2 H2O (R04800, EC 1.3.99.26, 1.3.99.31). Catalysed by phytoene desaturase: crtI.

Name of this pathway: Carotenoid biosynthesis - Candidatus Ponderosibacter sp. Uisw_141_02
KEGG pathway pond00906
Class: Metabolism > Metabolism of terpenoids and polyketides
